A KEGG organism pathway
Organism: Parasedimentitalea marina (Prokaryotes > Bacteria > Alphaproteobacteria > Parasedimentitalea)
Genes are placed on KEGG's reference pathway by orthology. The organism may not use every step.

[Reaction sequence 1]
1. L-Glutamate => N-Acetyl-L-glutamate. Acetyl-CoA + L-Glutamate <=> CoA + N-Acetyl-L-glutamate (R00259, EC 2.3.1.1). Catalysed by glutamate N-acetyltransferase / amino-acid N-acetyltransferase: argJ (EBB79_20425).
2. N-Acetyl-L-glutamate => N-Acetyl-L-glutamate 5-phosphate. ATP + N-Acetyl-L-glutamate <=> ADP + N-Acetyl-L-glutamate 5-phosphate (R02649, EC 2.7.2.8). Catalysed by acetylglutamate kinase: argB (EBB79_01530).
3. N-Acetyl-L-glutamate 5-phosphate => N-Acetyl-L-glutamate 5-semialdehyde. N-Acetyl-L-glutamate 5-semialdehyde + Orthophosphate + NADP+ <=> N-Acetyl-L-glutamate 5-phosphate + NADPH + H+ (R03443, EC 1.2.1.38). Catalysed by N-acetyl-gamma-glutamyl-phosphate reductase: EBB79_09780.
4. N-Acetyl-L-glutamate 5-semialdehyde => N-Acetylornithine. N-Acetylornithine + 2-Oxoglutarate <=> N-Acetyl-L-glutamate 5-semialdehyde + L-Glutamate (R02283, EC 2.6.1.11). Catalysed by acetylornithine/N-succinyldiaminopimelate aminotransferase: EBB79_15665.
5. N-Acetylornithine => L-Ornithine. N-Acetylornithine + H2O <=> Acetate + L-Ornithine (R00669, EC 3.5.1.16). Catalysed by acetylornithine deacetylase: argE (EBB79_06480), argE (EBB79_22975). Alternatively: N-Acetylornithine + L-Glutamate <=> L-Ornithine + N-Acetyl-L-glutamate (R02282, EC 2.3.1.35). Catalysed by glutamate N-acetyltransferase / amino-acid N-acetyltransferase: argJ.

[Reaction sequence 2]
1. Carbamoyl phosphate + L-Ornithine => L-Citrulline. Carbamoyl phosphate + L-Ornithine <=> Orthophosphate + L-Citrulline (R01398, EC 2.1.3.3). Catalysed by ornithine carbamoyltransferase: argF (EBB79_15660).
2. L-Citrulline + L-Aspartate => N-(L-Arginino)succinate. ATP + L-Citrulline + L-Aspartate <=> AMP + Diphosphate + N-(L-Arginino)succinate (R01954, EC 6.3.4.5). Catalysed by argininosuccinate synthase: EBB79_20585.
3. N-(L-Arginino)succinate => L-Arginine + Fumarate. N-(L-Arginino)succinate <=> Fumarate + L-Arginine (R01086, EC 4.3.2.1). Catalysed by argininosuccinate lyase: argH (EBB79_02130), argH (EBB79_24460).

[Reaction sequence 3 (genes listed for only part of it)]
1. Ammonia => L-Glutamine. ATP + L-Glutamate + Ammonia <=> ADP + Orthophosphate + L-Glutamine (R00253, EC 6.3.1.2). Catalysed by glutamine synthetase: EBB79_03860, EBB79_13550, EBB79_13560, glnA (EBB79_15110), EBB79_15930.
2. L-Glutamine => Carbamoyl phosphate. 2 ATP + L-Glutamine + HCO3- + H2O <=> 2 ADP + Orthophosphate + L-Glutamate + Carbamoyl phosphate (R00575, EC 6.3.5.5). Catalysed by carbamoyl-phosphate synthase large subunit: EBB79_15815; carbamoyl-phosphate synthase small subunit: EBB79_04650.
3. Carbamoyl phosphate => L-Citrulline. Reaction R01398 (argF), as in step 1 of reaction sequence 2.
4. L-Citrulline => N-(L-Arginino)succinate. Reaction R01954 (EBB79_20585), as in step 2 of reaction sequence 2.
5. N-(L-Arginino)succinate => L-Arginine. Reaction R01086 (argH), as in step 3 of reaction sequence 2.
6. L-Arginine => CO2 + Ammonia. Reaction R13308. No gene is listed for this step.

[Further reactions]
- N-Acetyl-L-citrulline => L-Citrulline. N-Acetyl-L-citrulline + H2O <=> Acetate + L-Citrulline (R09107, EC 3.5.1.16). Catalysed by acetylornithine deacetylase: argE.
- L-Arginine => L-Ornithine + Urea. L-Arginine + H2O <=> L-Ornithine + Urea (R00551, EC 3.5.3.1). Catalysed by arginase: rocF (EBB79_11995).
- L-Glutamate <=> Ammonia. L-Glutamate + NAD+ + H2O <=> 2-Oxoglutarate + Ammonia + NADH + H+ (R00243, EC 1.4.1.3). Catalysed by glutamate dehydrogenase (NAD(P)+): EBB79_14755.
- L-Glutamate <=> Ammonia. L-Glutamate + NADP+ + H2O <=> 2-Oxoglutarate + Ammonia + NADPH + H+ (R00248, EC 1.4.1.3). Catalysed by glutamate dehydrogenase (NAD(P)+): EBB79_14755.
- L-Glutamine => Ammonia. L-Glutamine + H2O <=> L-Glutamate + Ammonia (R00256, EC 3.5.1.2, 6.3.5.5). Catalysed by carbamoyl-phosphate synthase large subunit: EBB79_15815; carbamoyl-phosphate synthase small subunit: EBB79_04650; phosphoribosylformylglycinamidine synthase subunit PurQ / glutaminase: purQ (EBB79_11685).
- Urea => Ammonia + HCO3-. Urea + 2 H2O <=> HCO3- + 2 Ammonia (R13420, EC 3.5.1.5). Catalysed by urease subunit alpha: ureC (EBB79_04680); urease subunit beta: EBB79_04685; urease subunit gamma: EBB79_04690.
- 2-Oxoglutarate => L-Glutamate. L-Aspartate + 2-Oxoglutarate <=> Oxaloacetate + L-Glutamate (R00355, EC 2.6.1.1). Catalysed by aspartate aminotransferase: EBB79_13710; aspartate aminotransferase: EBB79_18805.

The pathway described above: Arginine biosynthesis - Parasedimentitalea marina
KEGG pathway sedi00220
Class: Metabolism > Amino acid metabolism

[Modules complete in this genome]
- Ornithine biosynthesis, glutamate => ornithine (M00028)
- Arginine biosynthesis, ornithine => arginine (M00844)
